IMP biosynthesis via de novo pathway in Novosphingobium barchaimii LL02

Class: Purine metabolism. Proteins placed by automatic annotation (unreviewed entries).

Sub-pathway: IMP from 5-formamido-1-(5-phospho-D-ribosyl)imidazole-4-carboxamide
Step 1 of 1: IMP cyclohydrolase (EC 3.5.4.10); phosphoribosylaminoimidazolecarboxamide formyltransferase (EC 2.1.2.3). Genes: purH (V474_20530, A0A0J7XUW5)
  IMP + H2O = 5-formamido-1-(5-phospho-D-ribosyl)imidazole-4-carboxamide [RHEA:18445]
  (6R)-10-formyltetrahydrofolate + 5-amino-1-(5-phospho-beta-D-ribosyl)imidazole-4-carboxamide = 5-formamido-1-(5-phospho-D-ribosyl)imidazole-4-carboxamide + (6S)-5,6,7,8-tetrahydrofolate [RHEA:22192]

Sub-pathway: N(1)-(5-phospho-D-ribosyl)glycinamide from 5-phospho-alpha-D-ribose 1-diphosphate
Step 1 of 2: amidophosphoribosyltransferase (EC 2.4.2.14). Genes: purF (V474_11535, A0A0J7Y851)
  5-phospho-beta-D-ribosylamine + L-glutamate + diphosphate = 5-phospho-alpha-D-ribose 1-diphosphate + L-glutamine + H2O [RHEA:14905]
Step 2 of 2: phosphoribosylamine--glycine ligase (EC 6.3.4.13). Genes: purD (V474_25390, A0A0J7XP73)
  5-phospho-beta-D-ribosylamine + glycine + ATP = N(1)-(5-phospho-beta-D-ribosyl)glycinamide + ADP + phosphate + H(+) [RHEA:17453]

Sub-pathway: N(2)-formyl-N(1)-(5-phospho-D-ribosyl)glycinamide from N(1)-(5-phospho-D-ribosyl)glycinamide (10-formyl THF route)
Step 1 of 1: phosphoribosylglycinamide formyltransferase 1 (EC 2.1.2.2). Genes: purN (V474_01710, A0A0J7Y9Y8)
  N(1)-(5-phospho-beta-D-ribosyl)glycinamide + (6R)-10-formyltetrahydrofolate = N(2)-formyl-N(1)-(5-phospho-beta-D-ribosyl)glycinamide + (6S)-5,6,7,8-tetrahydrofolate + H(+) [RHEA:15053]

Sub-pathway: 5-amino-1-(5-phospho-D-ribosyl)imidazole from N(2)-formyl-N(1)-(5-phospho-D-ribosyl)glycinamide
Step 1 of 2: phosphoribosylformylglycinamidine synthase (EC 6.3.5.3). Genes: purL (V474_09995, A0A0J7Y6I2), purS (V474_01750, A0A0J7Y923)
  N(2)-formyl-N(1)-(5-phospho-beta-D-ribosyl)glycinamide + L-glutamine + ATP + H2O = 2-formamido-N(1)-(5-O-phospho-beta-D-ribosyl)acetamidine + L-glutamate + ADP + phosphate + H(+) [RHEA:17129]
Step 1 of 2: phosphoribosylformylglycinamidine synthase (EC 6.3.5.3); glutaminase (EC 3.5.1.2). Genes: purQ (V474_01755, A0A0J8B229)
  N(2)-formyl-N(1)-(5-phospho-beta-D-ribosyl)glycinamide + L-glutamine + ATP + H2O = 2-formamido-N(1)-(5-O-phospho-beta-D-ribosyl)acetamidine + L-glutamate + ADP + phosphate + H(+) [RHEA:17129]
  L-glutamine + H2O = L-glutamate + NH4(+) [RHEA:15889]
Step 2 of 2: phosphoribosylformylglycinamidine cyclo-ligase (EC 6.3.3.1). Genes: purM (V474_01715, A0A0J7YAS5)
  2-formamido-N(1)-(5-O-phospho-beta-D-ribosyl)acetamidine + ATP = 5-amino-1-(5-phospho-beta-D-ribosyl)imidazole + ADP + phosphate + H(+) [RHEA:23032]

Sub-pathway: 5-amino-1-(5-phospho-D-ribosyl)imidazole-4-carboxylate from 5-amino-1-(5-phospho-D-ribosyl)imidazole (N5-CAIR route)
Step 1 of 2: 5-(carboxyamino)imidazole ribonucleotide synthase (EC 6.3.4.18). Genes: purK (V474_24900, A0A0J7XM53)
  5-amino-1-(5-phospho-beta-D-ribosyl)imidazole + hydrogencarbonate + ATP = 5-carboxyamino-1-(5-phospho-D-ribosyl)imidazole + ADP + phosphate + 2 H(+) [RHEA:19317]
Step 2 of 2: 5-(carboxyamino)imidazole ribonucleotide mutase (EC 5.4.99.18). Genes: purE (V474_24895, A0A0J7XLB1)
  5-carboxyamino-1-(5-phospho-D-ribosyl)imidazole + H(+) = 5-amino-1-(5-phospho-D-ribosyl)imidazole-4-carboxylate [RHEA:13193]

Sub-pathway: 5-amino-1-(5-phospho-D-ribosyl)imidazole-4-carboxamide from 5-amino-1-(5-phospho-D-ribosyl)imidazole-4-carboxylate
Step 1 of 2: phosphoribosylaminoimidazolesuccinocarboxamide synthase (EC 6.3.2.6). Genes: purC (V474_10940, A0A0J8AZY1)
  5-amino-1-(5-phospho-D-ribosyl)imidazole-4-carboxylate + L-aspartate + ATP = (2S)-2-[5-amino-1-(5-phospho-beta-D-ribosyl)imidazole-4-carboxamido]succinate + ADP + phosphate + 2 H(+) [RHEA:22628]
Step 2 of 2: adenylosuccinate lyase (EC 4.3.2.2). Genes: V474_12265 (A0A0J7Y8J2)
  (2S)-2-[5-amino-1-(5-phospho-beta-D-ribosyl)imidazole-4-carboxamido]succinate = 5-amino-1-(5-phospho-beta-D-ribosyl)imidazole-4-carboxamide + fumarate [RHEA:23920]
  N(6)-(1,2-dicarboxyethyl)-AMP = fumarate + AMP [RHEA:16853]

Sub-pathway: formate from 10-formyl-5,6,7,8-tetrahydrofolate
Step 1 of 1: formyltetrahydrofolate deformylase (EC 3.5.1.10). Genes: purU (V474_21030, A0A0J8AHB8)
  (6R)-10-formyltetrahydrofolate + H2O = (6S)-5,6,7,8-tetrahydrofolate + formate + H(+) [RHEA:19833]
